Pentose phosphate pathway in unclassified Clostridiales 2 (metagenomic species pangenome msp_1373)
Subsystem of Gut microbiome atlas model msp_1373, a genome-scale metabolic model of unclassified Clostridiales 2 (metagenomic species pangenome msp_1373). It holds 8 reactions.
The model file names no subsystems; reactions are grouped by the subsystem or pathway that their identifiers have in BiGG, VMH, KEGG or MetaCyc, so a group may be only a fragment of its pathway.

1. ATP:D-ribose 5-phosphotransferase, EC 2.7.1.15
   ATP + D-Ribose -> ADP + ribose-5-phosphate  (cytosol)

2. ATP:D-ribose-5-phosphate pyrophosphotransferase, EC 2.7.6.1
   ATP + ribose-5-phosphate -> AMP + PRPP  (cytosol)

3. D-Ribose-5-phosphate ketol-isomerase, EC 5.3.1.6
   ribose-5-phosphate <-> D-Ribulose5-phosphate  (cytosol)

4. D-Ribulose-5-phosphate 3-epimerase, EC 5.1.3.1
   D-Ribulose5-phosphate <-> D-Xylulose5-phosphate  (cytosol)

5. D-Ribose 1,5-phosphomutase, EC 5.4.2.2, 5.4.2.7
   Ribose 1-phosphate <-> ribose-5-phosphate  (cytosol)

6. Deoxyribokinase, EC 2.7.1.15
   ADP + deoxyribose-5-phosphate <-> ATP + Thyminose  (cytosol)

7. 2-dehydro-3-deoxy-D-gluconate-6-phosphate, EC 4.1.2.14
   2-Keto-3-deoxy-6-phosphogluconate <-> Pyruvate + Glyceraldehyde3-phosphate  (cytosol)

8. Sedoheptulose-7-phosphate:D-glyceraldehyde-3-phosphate, EC 2.2.1.1
   Glyceraldehyde3-phosphate + Sedoheptulose7-phosphate -> ribose-5-phosphate + D-Xylulose5-phosphate  (cytosol)